Organism: Nakamurella panacisegetis. Proteins placed by automatic annotation (unreviewed entries).

Member. Genes: SAMN04515671_3259 (A0A1H0QVH3)
  1,2-di-(9Z-octadecenoyl)-sn-glycero-3-cytidine-5'-diphosphate + 1D-myo-inositol 3-phosphate = 1,2-di-(9Z-octadecenoyl)-sn-glycero-3-phospho-(1D-myo-inositol-3-phosphate) + CMP + H(+) [RHEA:61216]
  a CDP-1,2-diacyl-sn-glycerol + 1D-myo-inositol 3-phosphate = a 1,2-diacyl-sn-glycero-3-phospho-(1D-myo-inositol-3-phosphate) + CMP + H(+) [RHEA:60504]

Pathway: phosphatidylinositol phosphate biosynthesis (phospholipid metabolism) in Nakamurella panacisegetis.
